Lysosome - Colletotrichum destructivum
KEGG pathway cdet04142
Organism: Colletotrichum destructivum (Eukaryotes > Fungi > Ascomycetes > Sordariomycetes)
The steps and any description are KEGG's general ones. This genome's genes are matched to them by orthology.
Class: Cellular Processes > Transport and catabolism

Genes
CDEST_12335 (87948835): Putative FYVE zinc finger, chaperonin Cpn60/GroEL/TCP-1 family, Zinc finger, FYVE/PHD-type [K00921; EC 2.7.1.150]
CDEST_08125 (87944628): lysosomal acid lipase/cholesteryl ester hydrolase [K01052; EC 3.1.1.13]
CDEST_10777 (87947277): palmitoyl-protein thioesterase [K01074; EC 3.1.2.22]
CDEST_10681 (87947181): beta-mannosidase [K01192; EC 3.2.1.25]
CDEST_11859 (87948359): beta-mannosidase [K01192; EC 3.2.1.25]
CDEST_04469 (87940972): beta-glucuronidase [K01195; EC 3.2.1.31]
CDEST_02371 (87938874): alpha-L-fucosidase [K01206; EC 3.2.1.51]
CDEST_01050 (87937553): (RefSeq) Putative peptidase S53, activation domain, peptidase S8, subtilisin, Ser-active, Sedolisin [K01279; EC 3.4.14.9]
CDEST_01662 (87938165): (RefSeq) Putative peptidase S53, activation domain, Sedolisin domain, peptidase S8/S53 domain superfamily [K01279; EC 3.4.14.9]
CDEST_07605 (87944108): (RefSeq) Putative peptidase S53, activation domain, Sedolisin domain, peptidase S8/S53 domain superfamily [K01279; EC 3.4.14.9]
CDEST_07608 (87944111): (RefSeq) Putative peptidase S53, activation domain, peptidase S8, subtilisin, Ser-active, Sedolisin [K01279; EC 3.4.14.9]
CDEST_07610 (87944113): (RefSeq) Putative peptidase S53, activation domain, peptidase S8, subtilisin, Ser-active, Sedolisin [K01279; EC 3.4.14.9]
CDEST_07923 (87944426): (RefSeq) Putative peptidase S53, activation domain, Sedolisin domain, peptidase S8/S53 domain superfamily [K01279; EC 3.4.14.9]
CDEST_11708 (87948208): (RefSeq) Putative peptidase S53, activation domain, peptidase S8, subtilisin, Ser-active, Sedolisin [K01279; EC 3.4.14.9]
CDEST_05443 (87941946): N4-(beta-N-acetylglucosaminyl)-L-asparaginase [K01444; EC 3.5.1.26]
CDEST_10058 (87946560): V-type H+-transporting ATPase subunit H [K02144]
CDEST_04696 (87941199): V-type H+-transporting ATPase subunit A [K02145; EC 7.1.2.2]
CDEST_07498 (87944001): V-type H+-transporting ATPase subunit d [K02146]
CDEST_06963 (87943466): V-type H+-transporting ATPase subunit B [K02147]
CDEST_03368 (87939871): V-type H+-transporting ATPase subunit C [K02148]
CDEST_08399 (87944902): V-type H+-transporting ATPase subunit D [K02149]
CDEST_08240 (87944743): V-type H+-transporting ATPase subunit E [K02150]
CDEST_08586 (87945089): V-type H+-transporting ATPase subunit F [K02151]
CDEST_14121 (87950621): V-type H+-transporting ATPase subunit G [K02152]
CDEST_05084 (87941587): V-type H+-transporting ATPase subunit e [K02153]
CDEST_06993 (87943496): V-type H+-transporting ATPase subunit a [K02154]
CDEST_00519 (87937022): V-type H+-transporting ATPase 16kDa proteolipid subunit [K02155]
CDEST_08291 (87944794): V-type H+-transporting ATPase 16kDa proteolipid subunit [K02155]
CDEST_13417 (87949917): V-type H+-transporting ATPase 16kDa proteolipid subunit [K02155]
CDEST_05373 (87941876): V-type H+-transporting ATPase 21kDa proteolipid subunit [K03661]
CDEST_09583 (87946086): clathrin heavy chain [K04646]
CDEST_11803 (87948303): serine/threonine-protein kinase mTOR [K07203; EC 2.7.11.1]
CDEST_08108 (87944611): regulatory associated protein of mTOR [K07204]
CDEST_04918 (87941421): Ras-related protein Rab-7A [K07897; EC 3.6.5.2]
CDEST_03335 (87939838): ADP-ribosylation factor-like protein 8 [K07955]
CDEST_13823 (87950323): target of rapamycin complex subunit LST8 [K08266]
CDEST_05536 (87942039): Putative Longin domain, V-SNARE, coiled-coil domain-containing protein [K08515]
CDEST_13841 (87950341): (RefSeq) Putative aspartic peptidase A1 family, aspartic peptidase domain superfamily [K08565; EC 3.4.23.-]
CDEST_01793 (87938296): cation-dependent mannose-6-phosphate receptor [K10089]
CDEST_02617 (87939120): telomere length regulation protein [K11137]
CDEST_06960 (87943463): AP-2 complex subunit alpha [K11824]
CDEST_05484 (87941987): AP-2 complex subunit beta-1 [K11825]
CDEST_15134 (87951634): AP-2 complex subunit mu-1 [K11826]
CDEST_05263 (87941766): AP-2 complex subunit sigma-1 [K11827]
CDEST_14847 (87951347): Putative calcineurin-like phosphoesterase domain, ApaH type, sphingomyelin phosphodiesterase [K12350; EC 3.1.4.12]
CDEST_02693 (87939196): Putative glycoside hydrolase family 20, catalytic domain, glycoside hydrolase superfamily [K12373; EC 3.2.1.52]
CDEST_07524 (87944027): Putative beta-hexosaminidase, bacterial type, glycoside hydrolase family 20, catalytic [K12373; EC 3.2.1.52]
CDEST_14941 (87951441): Putative concanavalin A-like lectin/glucanase domain superfamily, glycoside hydrolase superfamily [K12373; EC 3.2.1.52]
CDEST_05020 (87941523): cystinosin [K12386]
CDEST_03450 (87939953): battenin [K12389]
CDEST_06083 (87942586): battenin [K12389]
CDEST_07256 (87943759): battenin [K12389]
CDEST_14692 (87951192): AP-1 complex subunit gamma-1 [K12391]
CDEST_03636 (87940139): AP-1 complex subunit beta-1 [K12392]
CDEST_04138 (87940641): AP-1 complex subunit mu [K12393]
CDEST_14016 (87950516): AP-1 complex subunit sigma 1/2 [K12394]
CDEST_04945 (87941448): AP-3 complex subunit delta [K12396]
CDEST_10579 (87947079): AP-3 complex subunit beta [K12397]
CDEST_14020 (87950520): AP-3 complex subunit mu [K12398]
CDEST_07146 (87943649): AP-3 complex subunit sigma [K12399]
CDEST_03424 (87939927): ADP-ribosylation factor-binding protein GGA [K12404]
CDEST_00734 (87937237): (RefSeq) Putative peptidase S10, serine carboxypeptidase, propeptide, carboxypeptidase Y [K13289; EC 3.4.16.5]
CDEST_07733 (87944236): (RefSeq) Putative peptidase S10, serine carboxypeptidase, serine carboxypeptidase, serine active [K13289; EC 3.4.16.5]
CDEST_11087 (87947587): (RefSeq) Putative peptidase S10, serine carboxypeptidase, alpha/Beta hydrolase [K13289; EC 3.4.16.5]
CDEST_11089 (87947589): (RefSeq) Putative peptidase S10, serine carboxypeptidase, alpha/Beta hydrolase [K13289; EC 3.4.16.5]
CDEST_11090 (87947590): (RefSeq) Putative peptidase S10, serine carboxypeptidase, alpha/Beta hydrolase [K13289; EC 3.4.16.5]
CDEST_03867 (87940370): solute carrier family 36 (proton-coupled amino acid transporter) [K14209]
CDEST_04755 (87941258): solute carrier family 36 (proton-coupled amino acid transporter) [K14209]
CDEST_01203 (87937706): solute carrier family 29 (equilibrative nucleoside transporter), member 1/2/3 [K15014]
CDEST_04263 (87940766): Ras-related GTP-binding protein A/B [K16185]
CDEST_01035 (87937538): Ras-related GTP-binding protein C/D [K16186]
CDEST_10061 (87946563): vacuolar protein sorting-associated protein 26A/B [K18466]
CDEST_06462 (87942965): vacuolar protein sorting-associated protein 29 [K18467]
CDEST_02516 (87939019): vacuolar protein sorting-associated protein 35 [K18468]
CDEST_05964 (87942467): vacuolar protein sorting-associated protein 13A/C [K19525]
CDEST_07410 (87943913): vacuolar protein sorting-associated protein 11 [K20179]
CDEST_00336 (87936839): vacuolar protein sorting-associated protein 16 [K20180]
CDEST_00529 (87937032): vacuolar protein sorting-associated protein 18 [K20181]
CDEST_02700 (87939203): vacuolar protein sorting-associated protein 33A [K20182]
CDEST_06299 (87942802): Vam6/Vps39-like protein vacuolar protein sorting-associated protein 39 [K20183]
CDEST_10375 (87946877): vacuolar protein sorting-associated protein 41 [K20184]
CDEST_00755 (87937258): TELO2-interacting protein 1 [K20403]
CDEST_08149 (87944652): oxysterol-binding protein 1 [K20456]
CDEST_13603 (87950103): oxysterol-binding protein-related protein 3/6/7 [K20463]
CDEST_08393 (87944896): Putative SAC domain, polyphosphoinositide phosphatase Fig4 [K22913; EC 3.1.3.-]
CDEST_06508 (87943011): rabconnectin-3a [K24155]
